Protein translocation > endoplasmic reticulum > co-translational insertion system > SRP (signal recognition particle) complex > component SRP19
Carpinus fangiana, MapMan bin assignment (PLAZA 5.0)

Identifier: 23.3.1.1.1
Parent bin: Protein translocation > endoplasmic reticulum > co-translational insertion system > SRP (signal recognition particle) complex

Genes assigned to this bin (2):
- Cfa023211
- Cfa006455
